Protoheme biosynthesis in Mycolicibacterium celeriflavum

Class: Porphyrin-containing compound metabolism. Proteins placed by automatic annotation (unreviewed entries).

Member: coproporphyrinogen III oxidase (coproporphyrin-forming) (EC 1.3.3.15). Genes: hemG (MCEL_12980, A0A7I7REW8)
  coproporphyrinogen III + 3 O2 = coproporphyrin III + 3 H2O2 [RHEA:43436]
Member: coproporphyrin ferrochelatase (EC 4.99.1.9). Genes: hemH (MCEL_10880, A0A1X0BX19)
  Fe-coproporphyrin III + 2 H(+) = coproporphyrin III + Fe(2+) [RHEA:49572]
